A KEGG organism pathway
Organism: Corynebacterium kroppenstedtii (Prokaryotes > Bacteria > Actinomycetota > Corynebacterium)
Projected from a reference pathway through KEGG orthologs, so not all of it need apply to this organism.

[Reaction sequence 1 (genes listed for only part of it)]
Step 1: GTP => Formamidopyrimidine nucleoside triphosphate. GTP + H2O <=> Formamidopyrimidine nucleoside triphosphate (R00428, EC 3.5.4.16). Catalysed by GTP cyclohydrolase IA: ckrop_1650.
Step 2: Formamidopyrimidine nucleoside triphosphate => 2,5-Diaminopyrimidine nucleoside triphosphate. Formamidopyrimidine nucleoside triphosphate + H2O <=> 2,5-Diaminopyrimidine nucleoside triphosphate + Formate (R05046, EC 3.5.4.16). Catalysed by GTP cyclohydrolase IA: ckrop_1650.
Step 3: 2,5-Diaminopyrimidine nucleoside triphosphate <=> 2,5-Diamino-6-(5'-triphosphoryl-3',4'-trihydroxy-2'-oxopentyl)-amino-4-oxopyrimidine (R05048, EC 3.5.4.16). Catalysed by GTP cyclohydrolase IA: ckrop_1650.
Step 4: 2,5-Diamino-6-(5'-triphosphoryl-3',4'-trihydroxy-2'-oxopentyl)-amino-4-oxopyrimidine => 7,8-Dihydroneopterin 3'-triphosphate. 7,8-Dihydroneopterin 3'-triphosphate + H2O <=> 2,5-Diamino-6-(5'-triphosphoryl-3',4'-trihydroxy-2'-oxopentyl)-amino-4-oxopyrimidine (R04639, EC 3.5.4.16). Catalysed by GTP cyclohydrolase IA: ckrop_1650.
Step 5: 7,8-Dihydroneopterin 3'-triphosphate => Dihydroneopterin phosphate. Reaction R04638. No gene is listed for this step.
Step 6: Dihydroneopterin phosphate => 7,8-Dihydroneopterin. Reaction R04621. No gene is listed for this step.
- Alternative to steps 5-6: 7,8-Dihydroneopterin 3'-triphosphate => 7,8-Dihydroneopterin. 7,8-Dihydroneopterin 3'-triphosphate + 3 H2O <=> 7,8-Dihydroneopterin + 3 Orthophosphate (R04620, EC 3.1.3.1). Catalysed by alkaline phosphatase D: ckrop_1799.
Step 7: 7,8-Dihydroneopterin => 6-(Hydroxymethyl)-7,8-dihydropterin. 7,8-Dihydroneopterin <=> Glycolaldehyde + 6-(Hydroxymethyl)-7,8-dihydropterin (R03504, EC 4.1.2.25). Catalysed by dihydroneopterin aldolase / 2-amino-4-hydroxy-6-hydroxymethyldihydropteridine diphosphokinase: folXK (ckrop_1648).
Step 8: 6-(Hydroxymethyl)-7,8-dihydropterin => 6-Hydroxymethyl-7,8-dihydropterin diphosphate. ATP + 6-(Hydroxymethyl)-7,8-dihydropterin <=> AMP + 6-Hydroxymethyl-7,8-dihydropterin diphosphate (R03503, EC 2.7.6.3). Catalysed by dihydroneopterin aldolase / 2-amino-4-hydroxy-6-hydroxymethyldihydropteridine diphosphokinase: folXK.
Step 9: From the product of step 7: 6-(Hydroxymethyl)-7,8-dihydropterin => Dihydropteroate. 6-(Hydroxymethyl)-7,8-dihydropterin + 4-Aminobenzoate <=> Dihydropteroate + H2O (R03066, EC 2.5.1.15). Catalysed by dihydropteroate synthase: folP1 (ckrop_0635), folP2 (ckrop_1649).
Step 10: From the product of step 8: 6-Hydroxymethyl-7,8-dihydropterin diphosphate => Dihydropteroate. 6-Hydroxymethyl-7,8-dihydropterin diphosphate + 4-Aminobenzoate <=> Diphosphate + Dihydropteroate (R03067, EC 2.5.1.15). Catalysed by dihydropteroate synthase: folP1, folP2.
Step 11: Dihydropteroate => Dihydrofolate. ATP + Dihydropteroate + L-Glutamate <=> ADP + Orthophosphate + Dihydrofolate (R02237, EC 6.3.2.12, 6.3.2.17). Catalysed by dihydrofolate synthase / folylpolyglutamate synthase: ckrop_1366.
Step 12: Dihydrofolate <=> Tetrahydrofolate. Tetrahydrofolate + NAD+ <=> Dihydrofolate + NADH + H+ (R00936, EC 1.5.1.3). Catalysed by dihydrofolate reductase: folA (ckrop_0460). Alternatively: Tetrahydrofolate + NADP+ <=> Dihydrofolate + NADPH + H+ (R00939, EC 1.5.1.3). Catalysed by dihydrofolate reductase: folA.

[Further reactions]
- GTP => 2,5-Diamino-6-(5-phospho-D-ribosylamino)pyrimidin-4(3H)-one. GTP + 4 H2O <=> Formate + 2,5-Diamino-6-(5-phospho-D-ribosylamino)pyrimidin-4(3H)-one + 2 Orthophosphate (R00425, EC 3.5.4.25). Catalysed by 3,4-dihydroxy 2-butanone 4-phosphate synthase / GTP cyclohydrolase II: ckrop_0976.
- Adenylated molybdopterin => Molybdoenzyme molybdenum cofactor. Adenylated molybdopterin + Molybdate <=> Molybdoenzyme molybdenum cofactor + AMP + H2O (R09735, EC 2.10.1.1). Catalysed by molybdopterin molybdotransferase: moeA (ckrop_0492).
- Dihydrofolate <=> Folate. Dihydrofolate + NAD+ <=> Folate + NADH + H+ (R02235, EC 1.5.1.3). Catalysed by dihydrofolate reductase: folA.
- Folate => Tetrahydrofolate. Tetrahydrofolate + 2 NAD+ <=> Folate + 2 NADH + 2 H+ (R00937, EC 1.5.1.3). Catalysed by dihydrofolate reductase: folA.
- Tetrahydrofolate <=> THF-L-glutamate. ATP + Tetrahydrofolate + L-Glutamate <=> ADP + Orthophosphate + THF-L-glutamate (R00942, EC 6.3.2.17). Catalysed by dihydrofolate synthase / folylpolyglutamate synthase: ckrop_1366.
- Folate => Tetrahydrofolate. Tetrahydrofolate + 2 NADP+ <=> Folate + 2 NADPH + 2 H+ (R00940, EC 1.5.1.3). Catalysed by dihydrofolate reductase: folA.
- Dihydrofolate <=> Folate. Dihydrofolate + NADP+ <=> Folate + NADPH + H+ (R02236, EC 1.5.1.3). Catalysed by dihydrofolate reductase: folA.
- 7,8-Dihydrobiopterin => Tetrahydrobiopterin. Tetrahydrobiopterin + NADP+ <=> 7,8-Dihydrobiopterin + NADPH + H+ (R11765, EC 1.5.1.3). Catalysed by dihydrofolate reductase: folA.
- Chorismate => 4-Amino-4-deoxychorismate. Chorismate + L-Glutamine <=> 4-Amino-4-deoxychorismate + L-Glutamate (R01716, EC 2.6.1.85). Catalysed by para-aminobenzoate synthetase component II: ckrop_0121; para-aminobenzoate synthetase component I: pabB (ckrop_0517).
- 4-Amino-4-deoxychorismate => 4-Aminobenzoate. 4-Amino-4-deoxychorismate <=> 4-Aminobenzoate + Pyruvate (R05553, EC 4.1.3.38). Catalysed by 4-amino-4-deoxychorismate lyase: pabC (ckrop_0388).
- THF-polyglutamate <=> THF-polyglutamate. ATP + THF-polyglutamate(n) + L-Glutamate <=> ADP + Orthophosphate + THF-polyglutamate(n+1) (R04241, EC 6.3.2.17). Catalysed by dihydrofolate synthase / folylpolyglutamate synthase: ckrop_1366.

Name of this pathway: Folate biosynthesis - Corynebacterium kroppenstedtii
KEGG pathway ckp00790
Class: Metabolism > Metabolism of cofactors and vitamins
